Histidine biosynthesis in Mixta gaviniae DSM 22758

Genome GCF_002953195.1 (Gammaproteobacteria); 11 of 11 orthologous groups present.

- PrsA, Phosphoribosylpyrophosphate synthetase (COG0462; EC 2.7.6.1): C2E15_RS09345 (WP_038626473.1, 315 aa)
- HisG, ATP phosphoribosyltransferase (COG0040; EC 2.4.2.17): C2E15_RS13370 (WP_104957804.1, 299 aa)
- HisI2, Phosphoribosyl-ATP pyrophosphohydrolase (COG0140; EC 3.6.1.31): C2E15_RS13405 (WP_104957811.1, 204 aa)
- HisI1, Phosphoribosyl-AMP cyclohydrolase (COG0139; EC 3.5.4.19): C2E15_RS13405 (WP_104957811.1, 204 aa)
- HisA, Phosphoribosylformimino-5-aminoimidazole carboxamide ribonucleotide (ProFAR) isomerase (COG0106; EC 5.3.1.16): C2E15_RS13395 (WP_104957809.1, 245 aa)
- HisF, Imidazole glycerol-phosphate, synthase subunit (COG0107; EC 4.3.2.10): C2E15_RS13400 (WP_104957810.1, 258 aa)
- HisH, Imidazole glycerol-phosphate synthase, glutamine amidotransferase subunit (COG0118; EC 4.3.2.10): C2E15_RS13390 (WP_104957808.1, 196 aa)
- HisB2, Imidazole glycerol-phosphate dehydratase (COG0131; EC 4.2.1.19): C2E15_RS13385 (WP_104957807.1, 355 aa)
- HisB1/GmhB, Histidinol phosphatase, HAD superfamily (COG0241; EC 3.1.3.15): C2E15_RS04890 (WP_104956374.1, 186 aa), C2E15_RS13385 (WP_104957807.1, 355 aa)
- HIS2, Histidinol phosphatase, PHP family (COG1387; EC 3.1.3.15): C2E15_RS09170 (WP_104957092.1, 245 aa)
- HisD, Histidinol dehydrogenase (COG0141; EC 1.1.1.23): C2E15_RS13375 (WP_104957805.1, 435 aa)
